Medtr3g031220 targets
Medicago truncatula, PlantRegMap

Method: promoter motif matches that lie in conserved elements or pass the FunTFBS conservation filter

Targets with a functional binding site (FunTFBS) (24):
Medtr1g019130, Medtr1g027710, Medtr1g038600, Medtr1g038630, Medtr1g102520, Medtr2g020815, Medtr2g037255, Medtr2g064470, Medtr2g091235, Medtr2g094180, Medtr2g096080, Medtr2g104800, Medtr3g011360, Medtr3g045560, Medtr3g081050, Medtr3g098390, Medtr3g099500, Medtr3g104740, Medtr4g078840, Medtr5g037080, Medtr6g027480, Medtr7g069160, Medtr7g093290, Medtr7g097200

Targets with a motif in a conserved element (72):
Medtr8g068840, Medtr7g081695, Medtr8g100065, Medtr4g051375, Medtr3g065490, Medtr5g021650, Medtr4g085630, Medtr2g008850, Medtr4g027870, Medtr0212s0070, Medtr6g461770, Medtr1g083730, Medtr2g062930, Medtr4g019720, Medtr5g039050, Medtr2g100540, Medtr1g056350, Medtr4g033400, Medtr0398s0030, Medtr8g099035, Medtr1g017700, Medtr8g012940, Medtr6g012970, Medtr3g089540, Medtr8g028215,
Medtr2g089520, Medtr2g015270, Medtr6g078990, Medtr7g087130, Medtr0002s0750, Medtr2g041440, Medtr8g087660, Medtr4g017640, Medtr1g088480, Medtr6g033010, Medtr1g053470, Medtr3g080090, Medtr5g031890, Medtr5g064840, Medtr1g024025, Medtr1g074930, Medtr7g086770, Medtr2g017710, Medtr5g031900, Medtr5g094520, Medtr2g040355, Medtr3g019340, Medtr2g062940, Medtr7g056163, Medtr1g112510,
Medtr6g080440, Medtr5g035090, Medtr6g472250, Medtr6g082920, Medtr8g087540, Medtr2g017800, Medtr7g096370, Medtr2g010710, Medtr8g432490, Medtr4g011030, Medtr1g104850, Medtr6g472310, Medtr8g432450, Medtr7g074240, Medtr7g098440, Medtr1g077240, Medtr3g011300, Medtr4g485530, Medtr7g098280, Medtr1g007860, Medtr1g029690, Medtr4g116530
